A KEGG organism pathway
Organism: Bacteroides caccae (Prokaryotes > Bacteria > Bacteroidota > Bacteroides)
Genes are placed on KEGG's reference pathway by orthology. The organism may not use every step.

## Reactions
[Dihydrolipoyllysine-residue succinyltransferase] S-glutaryldihydrolipoyllysine => Glutaryl-CoA. Glutaryl-CoA + Enzyme N6-(dihydrolipoyl)lysine <=> CoA + [Dihydrolipoyllysine-residue succinyltransferase] S-glutaryldihydrolipoyllysine (R02571, EC 2.3.1.61). Catalysed by 2-oxoglutarate dehydrogenase E2 component (dihydrolipoamide succinyltransferase): CGC64_10215.
Enzyme N6-(dihydrolipoyl)lysine => Enzyme N6-(lipoyl)lysine. Enzyme N6-(dihydrolipoyl)lysine + NAD+ <=> Enzyme N6-(lipoyl)lysine + NADH + H+ (R07618, EC 1.8.1.4). Catalysed by dihydrolipoyl dehydrogenase: lpdA (CGC64_03615), lpdA (CGC64_10205).
L-Lysine <=> (3S)-3,6-Diaminohexanoate (R00461, EC 5.4.3.2). Catalysed by lysine 2,3-aminomutase: CGC64_08570.

The pathway described above: Lysine degradation - Bacteroides caccae
KEGG pathway bcac00310
Class: Metabolism > Amino acid metabolism
